Pathway: Inositol phosphate metabolism - Stackebrandtia nassauensis
KEGG pathway sna00562
Organism: Stackebrandtia nassauensis (Prokaryotes > Bacteria > Actinomycetota > Stackebrandtia)
The steps and any description are KEGG's general ones. This genome's genes are matched to them by orthology.
Class: Metabolism > Carbohydrate metabolism

[Reactions]
- 1D-myo-Inositol 3-phosphate => myo-Inositol. 1D-myo-Inositol 3-phosphate + H2O <=> myo-Inositol + Orthophosphate (R01187, EC 3.1.3.25). Catalysed by myo-inositol-1(or 4)-monophosphatase: Snas_1805.
- 1-Phosphatidyl-D-myo-inositol => Inositol 1-phosphate. 1-Phosphatidyl-D-myo-inositol + H2O <=> Inositol 1-phosphate + 1,2-Diacyl-sn-glycerol (R03332, EC 4.6.1.13). Catalysed by 1-phosphatidylinositol phosphodiesterase: Snas_3757.
- Inositol 1-phosphate => myo-Inositol. Inositol 1-phosphate + H2O <=> myo-Inositol + Orthophosphate (R01185, EC 3.1.3.25). Catalysed by myo-inositol-1(or 4)-monophosphatase: Snas_1805.
- myo-Inositol <=> 2,4,6/3,5-Pentahydroxycyclohexanone. myo-Inositol + NAD+ <=> 2,4,6/3,5-Pentahydroxycyclohexanone + NADH + H+ (R01183, EC 1.1.1.18). Catalysed by myo-inositol 2-dehydrogenase / D-chiro-inositol 1-dehydrogenase: Snas_0653.
- 2,4,6/3,5-Pentahydroxycyclohexanone <=> 3D-3,5/4-Trihydroxycyclohexane-1,2-dione. 2,4,6/3,5-Pentahydroxycyclohexanone <=> 3D-3,5/4-Trihydroxycyclohexane-1,2-dione + H2O (R02782, EC 4.2.1.44). Catalysed by inosose dehydratase: Snas_0657.
- 3D-3,5/4-Trihydroxycyclohexane-1,2-dione => 5-Deoxy-D-glucuronate. 3D-3,5/4-Trihydroxycyclohexane-1,2-dione + H2O <=> 5-Deoxy-D-glucuronate (R08603, EC 3.7.1.22). Catalysed by 3D-(3,5/4)-trihydroxycyclohexane-1,2-dione acylhydrolase (decyclizing): Snas_0659.
- 5-Deoxy-D-glucuronate <=> 2-Deoxy-5-keto-D-gluconic acid (R08503, EC 5.3.1.30). Catalysed by 5-deoxy-glucuronate isomerase: Snas_0660.
- 2-Deoxy-5-keto-D-gluconic acid => 2-Deoxy-5-keto-D-gluconic acid 6-phosphate. 2-Deoxy-5-keto-D-gluconic acid + ATP <=> 2-Deoxy-5-keto-D-gluconic acid 6-phosphate + ADP (R05661, EC 2.7.1.92). Catalysed by 5-dehydro-2-deoxygluconokinase: Snas_0662.
- 3-Oxopropanoate => Acetyl-CoA. 3-Oxopropanoate + CoA + NAD+ <=> Acetyl-CoA + CO2 + NADH + H+ (R00705, EC 1.2.1.18, 1.2.1.27). Catalysed by malonate-semialdehyde dehydrogenase (acetylating) / methylmalonate-semialdehyde dehydrogenase: Snas_0658.
- 3-Oxopropanoate => Acetyl-CoA. 3-Oxopropanoate + CoA + NADP+ <=> Acetyl-CoA + CO2 + NADPH + H+ (R00706, EC 1.2.1.18). Catalysed by malonate-semialdehyde dehydrogenase (acetylating) / methylmalonate-semialdehyde dehydrogenase: Snas_0658.
- Glycerone phosphate => D-Glyceraldehyde 3-phosphate. D-Glyceraldehyde 3-phosphate <=> Glycerone phosphate (R01015, EC 5.3.1.1). Catalysed by triosephosphate isomerase (TIM): Snas_2981.
- 1D-myo-Inositol 3-phosphate => 1-Phosphatidyl-1D-myo-inositol 3-phosphate. 1D-myo-Inositol 3-phosphate + CDP-diacylglycerol <=> 1-Phosphatidyl-1D-myo-inositol 3-phosphate + CMP (R13328, EC 2.7.8.-). Catalysed by phosphatidylinositol phosphate synthase: Snas_2405.
- myo-Inositol 4-phosphate => myo-Inositol. myo-Inositol 4-phosphate + H2O <=> myo-Inositol + Orthophosphate (R01186, EC 3.1.3.25). Catalysed by myo-inositol-1(or 4)-monophosphatase: Snas_1805.
- Phytic acid => D-myo-Inositol 1,2,4,5,6-pentakisphosphate. Phytic acid + H2O <=> D-myo-Inositol 1,2,4,5,6-pentakisphosphate + Orthophosphate (R03371, EC 3.1.3.8). Catalysed by 3-phytase: Snas_5955.
- D-Glucose 6-phosphate <=> 1D-myo-Inositol 3-phosphate (R07324, EC 5.5.1.4). Catalysed by myo-inositol-1-phosphate synthase: Snas_5921.
- 1D-chiro-Inositol <=> 1-Keto-D-chiro-inositol. 1D-chiro-Inositol + NAD+ <=> 1-Keto-D-chiro-inositol + NADH + H+ (R09951, EC 1.1.1.369). Catalysed by myo-inositol 2-dehydrogenase / D-chiro-inositol 1-dehydrogenase: Snas_0653.
